Transport, Outer Membrane Porin in Vibrio metschnikovii CIP 69 14 (part 2 of 2)
Subsystem of EMBL GEMs Vibrio metschnikovii CIP 69 14, a genome-scale metabolic model of Vibrio metschnikovii CIP 69 14. It holds 180 reactions and 8 genes.
The model file names no subsystems; reactions are grouped by the subsystem or pathway that their identifiers have in BiGG, VMH, KEGG or MetaCyc, so a group may be only a fragment of its pathway.

90. Glycolate transport via diffusion (extracellular to periplasm)
   Glycolate [extracellular space] <=> Glycolate [periplasm]
   Genes: DYH36_RS10200 [WP_004394174_1] or DYH36_RS16315 [WP_004396989_1]

91. Glycerol transport via diffusion (extracellular to periplasm)
   Glycerol [extracellular space] <=> Glycerol [periplasm]
   Genes: DYH36_RS10200 [WP_004394174_1] or DYH36_RS05205 [WP_004395444_1] or DYH36_RS16315 [WP_004396989_1]

92. Glycine transport via diffusion (extracellular to periplasm)
   Glycine [extracellular space] <=> Glycine [periplasm]
   Genes: DYH36_RS10200 [WP_004394174_1] or DYH36_RS16315 [WP_004396989_1]

93. Guanosine transport via diffusion (extracellular to periplasm)
   Guanosine [extracellular space] <=> Guanosine [periplasm]
   Genes: DYH36_RS10200 [WP_004394174_1] or DYH36_RS16315 [WP_004396989_1]

94. Glutathione transport via diffusion (extracellular to periplasm)
   Reduced glutathione [extracellular space] <=> Reduced glutathione [periplasm]
   Genes: DYH36_RS10200 [WP_004394174_1] or DYH36_RS16315 [WP_004396989_1]

95. Hydrogen peroxide transport via diffusion (external)
   Hydrogen peroxide [extracellular space] <=> Hydrogen peroxide [periplasm]
   Genes: DYH36_RS10200 [WP_004394174_1] or DYH36_RS16315 [WP_004396989_1]

96. H2O transport via diffusion (extracellular to periplasm)
   H2O [extracellular space] <=> H2O [periplasm]
   Genes: DYH36_RS10200 [WP_004394174_1] or DYH36_RS09400 [WP_004394699_1] or DYH36_RS05205 [WP_004395444_1] or DYH36_RS16315 [WP_004396989_1] (can also be spontaneous)

97. H2s transport via diffusion (extracellular to periplasm)
   Hydrogen sulfide [extracellular space] <=> Hydrogen sulfide [periplasm]
   Genes: DYH36_RS10200 [WP_004394174_1] or DYH36_RS16315 [WP_004396989_1]

98. Hydrogen transport via diffusion (extracellular to periplasm)
   H2 [extracellular space] <=> H2 [periplasm]
   Genes: DYH36_RS10200 [WP_004394174_1] or DYH36_RS05205 [WP_004395444_1] or DYH36_RS16315 [WP_004396989_1]

99. Mercury (Hg+2) transport via diffusion (extracellular to periplasm)
   Hg2+ [extracellular space] <=> Hg2+ [periplasm]
   Genes: DYH36_RS10200 [WP_004394174_1] or DYH36_RS16315 [WP_004396989_1]

100. L-histidine transport via diffusion (extracellular to periplasm)
   L-Histidine [extracellular space] <=> L-Histidine [periplasm]
   Genes: DYH36_RS10200 [WP_004394174_1] or DYH36_RS16315 [WP_004396989_1]

101. L-homoserine transport via diffusion (extracellular to periplasm)
   L-Homoserine [extracellular space] <=> L-Homoserine [periplasm]
   Genes: DYH36_RS10200 [WP_004394174_1] or DYH36_RS16315 [WP_004396989_1]

102. Proton transport via diffusion (extracellular to periplasm)
   H+ [extracellular space] <=> H+ [periplasm]
   Genes: DYH36_RS10200 [WP_004394174_1] or DYH36_RS05205 [WP_004395444_1] or DYH36_RS16315 [WP_004396989_1]

103. Hexanoate transport via diffusion (extracellular to periplasm)
   Hexanoate (n-C6:0) [extracellular space] <=> Hexanoate (n-C6:0) [periplasm]
   Genes: DYH36_RS10200 [WP_004394174_1] or DYH36_RS16315 [WP_004396989_1]

104. Hypoxanthine transport via diffusion (extracellular to periplasm)
   Hypoxanthine [extracellular space] <=> Hypoxanthine [periplasm]
   Genes: DYH36_RS10200 [WP_004394174_1] or DYH36_RS05205 [WP_004395444_1] or DYH36_RS16315 [WP_004396989_1]

105. L-isoleucine transport via diffusion (extracellular to periplasm)
   L-Isoleucine [extracellular space] <=> L-Isoleucine [periplasm]
   Genes: DYH36_RS10200 [WP_004394174_1] or DYH36_RS05205 [WP_004395444_1] or DYH36_RS16315 [WP_004396989_1]

106. Indole transport via diffusion (extracellular to periplasm)
   Indole [extracellular space] <=> Indole [periplasm]
   Genes: DYH36_RS10200 [WP_004394174_1] or DYH36_RS16315 [WP_004396989_1]

107. Inositol transport via diffusion (extracellular to periplasm)
   Myo-Inositol [extracellular space] <=> Myo-Inositol [periplasm]
   Genes: DYH36_RS10200 [WP_004394174_1] or DYH36_RS16315 [WP_004396989_1]

108. Potassium transport via diffusion (extracellular to periplasm)
   Potassium [extracellular space] <=> Potassium [periplasm]
   Genes: DYH36_RS10200 [WP_004394174_1] or DYH36_RS05205 [WP_004395444_1] or DYH36_RS16315 [WP_004396989_1]

109. L-alanyl-D-glutamate transport via diffusion (extracellular to periplasm)
   L-alanine-D-glutamate [extracellular space] <=> L-alanine-D-glutamate [periplasm]
   Genes: DYH36_RS10200 [WP_004394174_1] or DYH36_RS16315 [WP_004396989_1]

110. L-alanyl-L-glutamate transport via diffusion (extracellular to periplasm)
   L-alanine-L-glutamate [extracellular space] <=> L-alanine-L-glutamate [periplasm]
   Genes: DYH36_RS10200 [WP_004394174_1] or DYH36_RS16315 [WP_004396989_1]

111. Lactose transport via diffusion (extracellular to periplasm)
   Lactose [extracellular space] <=> Lactose [periplasm]
   Genes: DYH36_RS10200 [WP_004394174_1] or DYH36_RS16315 [WP_004396989_1]

112. L-leucine transport via diffusion (extracellular to periplasm)
   L-Leucine [extracellular space] <=> L-Leucine [periplasm]
   Genes: DYH36_RS10200 [WP_004394174_1] or DYH36_RS05205 [WP_004395444_1] or DYH36_RS16315 [WP_004396989_1]

113. Lipoate transport via diffusion (extracellular to periplasm)
   Lipoate [extracellular space] <=> Lipoate [periplasm]
   Genes: DYH36_RS10200 [WP_004394174_1] or DYH36_RS16315 [WP_004396989_1]

114. L-lactate transport via diffusion (extracellular to periplasm)
   L-Lactate [extracellular space] <=> L-Lactate [periplasm]
   Genes: DYH36_RS10200 [WP_004394174_1] or DYH36_RS16315 [WP_004396989_1]

115. L-lysine transport via diffusion (extracellular to periplasm)
   L-Lysine [extracellular space] <=> L-Lysine [periplasm]
   Genes: DYH36_RS10200 [WP_004394174_1] or DYH36_RS05205 [WP_004395444_1] or DYH36_RS16315 [WP_004396989_1]

116. Malate transport via diffusion (extracellular to periplasm)
   L-Malate [extracellular space] <=> L-Malate [periplasm]
   Genes: DYH36_RS10200 [WP_004394174_1] or DYH36_RS16315 [WP_004396989_1]

117. Mannose 6-phosphate transport via diffusion (extracellular to periplasm)
   D-Mannose 6-phosphate [extracellular space] <=> D-Mannose 6-phosphate [periplasm]
   Genes: DYH36_RS10200 [WP_004394174_1] or DYH36_RS16315 [WP_004396989_1]

118. Melibiose transport via diffusion (extracellular to periplasm)
   Melibiose [extracellular space] <=> Melibiose [periplasm]
   Genes: DYH36_RS10200 [WP_004394174_1] or DYH36_RS16315 [WP_004396989_1]

119. Methanol transport via diffusion (extracellular to periplasm)
   Methanol [extracellular space] <=> Methanol [periplasm]
   Genes: DYH36_RS10200 [WP_004394174_1] or DYH36_RS05205 [WP_004395444_1] or DYH36_RS16315 [WP_004396989_1]

120. L-methionine transport via diffusion (extracellular to periplasm)
   L-Methionine [extracellular space] <=> L-Methionine [periplasm]
   Genes: DYH36_RS10200 [WP_004394174_1] or DYH36_RS16315 [WP_004396989_1]

121. Magnesium (Mg+2) transport via diffusion (extracellular to periplasm)
   Magnesium [extracellular space] <=> Magnesium [periplasm]
   Genes: DYH36_RS10200 [WP_004394174_1] or DYH36_RS05205 [WP_004395444_1] or DYH36_RS16315 [WP_004396989_1]

122. Minocycline transport via diffusion (extracellular to periplasm)
   Minocycline [extracellular space] <=> Minocycline [periplasm]
   Genes: DYH36_RS10200 [WP_004394174_1] or DYH36_RS16315 [WP_004396989_1]

123. Mannitol transport via diffusion (extracellular to periplasm)
   D-Mannitol [extracellular space] <=> D-Mannitol [periplasm]
   Genes: DYH36_RS10200 [WP_004394174_1] or DYH36_RS16315 [WP_004396989_1]

124. Manganese (Mn+2) transport via diffusion (extracellular to periplasm)
   Mn2+ [extracellular space] <=> Mn2+ [periplasm]
   Genes: DYH36_RS10200 [WP_004394174_1] or DYH36_RS05205 [WP_004395444_1] or DYH36_RS16315 [WP_004396989_1]

125. Molybdate transport via diffusion (extracellular to periplasm)
   Molybdate [extracellular space] <=> Molybdate [periplasm]
   Genes: DYH36_RS10200 [WP_004394174_1] or DYH36_RS05205 [WP_004395444_1] or DYH36_RS16315 [WP_004396989_1]

126. Nitrious oxide transport via diffusion (extracellular to periplasm)
   Nitrous oxide [extracellular space] <=> Nitrous oxide [periplasm]
   Genes: DYH36_RS10200 [WP_004394174_1] or DYH36_RS16315 [WP_004396989_1]

127. Nicotinic acid transport via diffusion (extracellular to periplasm)
   Nicotinate [extracellular space] <=> Nicotinate [periplasm]
   Genes: DYH36_RS10200 [WP_004394174_1] or DYH36_RS16315 [WP_004396989_1]

128. Sodium transport via diffusion (extracellular to periplasm)
   Sodium [extracellular space] <=> Sodium [periplasm]
   Genes: DYH36_RS10200 [WP_004394174_1] or DYH36_RS05205 [WP_004395444_1] or DYH36_RS16315 [WP_004396989_1]

129. Ammonia transport via diffusion (extracellular to periplasm)
   Ammonium [extracellular space] <=> Ammonium [periplasm]
   Genes: DYH36_RS10200 [WP_004394174_1] or DYH36_RS05205 [WP_004395444_1] or DYH36_RS16315 [WP_004396989_1] (can also be spontaneous)

130. Nickel transport via diffusion (extracellular to periplasm)
   Nickel [extracellular space] <=> Nickel [periplasm]
   Genes: DYH36_RS10200 [WP_004394174_1] or DYH36_RS05205 [WP_004395444_1] or DYH36_RS16315 [WP_004396989_1]

131. NMN transport via diffusion (extracellular to periplasm)
   NMN [extracellular space] <=> NMN [periplasm]
   Genes: DYH36_RS10200 [WP_004394174_1] or DYH36_RS16315 [WP_004396989_1]

132. Nitrite transport via diffusion (extracellular to periplasm)
   Nitrite [extracellular space] <=> Nitrite [periplasm]
   Genes: DYH36_RS10200 [WP_004394174_1] or DYH36_RS05205 [WP_004395444_1] or DYH36_RS16315 [WP_004396989_1]

133. Nitrate transport via diffusion (extracellular to periplasm)
   Nitrate [extracellular space] <=> Nitrate [periplasm]
   Genes: DYH36_RS10200 [WP_004394174_1] or DYH36_RS05205 [WP_004395444_1] or DYH36_RS16315 [WP_004396989_1]

134. Nitric oxide transport via diffusion (extracellular to periplasm)
   Nitric oxide [extracellular space] <=> Nitric oxide [periplasm]
   Genes: DYH36_RS10200 [WP_004394174_1] or DYH36_RS16315 [WP_004396989_1]

135. Oxygen transport via diffusion (extracellular to periplasm)
   O2 [extracellular space] <=> O2 [periplasm]
   Genes: DYH36_RS10200 [WP_004394174_1] or DYH36_RS16315 [WP_004396989_1]

136. Oxaloacetate transport via diffusion extracellular to periplasm, EC 5.3.2.2
   Oxaloacetate [extracellular space] <=> Oxaloacetate [periplasm]
   Genes: DYH36_RS10200 [WP_004394174_1]

137. Octanoate transport via diffusion (extracellular to periplasm)
   Octanoate (n-C8:0) [extracellular space] <=> Octanoate (n-C8:0) [periplasm]
   Genes: DYH36_RS10200 [WP_004394174_1] or DYH36_RS16315 [WP_004396989_1]

138. Ornithine transport via diffusion (extracellular to periplasm)
   Ornithine [extracellular space] <=> Ornithine [periplasm]
   Genes: DYH36_RS10200 [WP_004394174_1] or DYH36_RS16315 [WP_004396989_1]

139. Phenethylacetaldehyde transport via diffusion (extracellular to periplasm)
   Phenylacetaldehyde [extracellular space] <=> Phenylacetaldehyde [periplasm]
   Genes: DYH36_RS10200 [WP_004394174_1] or DYH36_RS16315 [WP_004396989_1]

140. L-phenylalanine transport via diffusion (extracellular to periplasm)
   L-Phenylalanine [extracellular space] <=> L-Phenylalanine [periplasm]
   Genes: DYH36_RS10200 [WP_004394174_1] or DYH36_RS16315 [WP_004396989_1]

141. Phosphate transport via diffusion (extracellular to periplasm)
   Phosphate [extracellular space] <=> Phosphate [periplasm]
   Genes: DYH36_RS10200 [WP_004394174_1] or DYH36_RS05205 [WP_004395444_1] or DYH36_RS16315 [WP_004396989_1]

142. Pantothenate transport via diffusion (extracellular to periplasm)
   (R)-Pantothenate [extracellular space] <=> (R)-Pantothenate [periplasm]
   Genes: DYH36_RS10200 [WP_004394174_1] or DYH36_RS16315 [WP_004396989_1]

143. Propionate transport via diffusion
   Propionate (n-C3:0) [extracellular space] <=> Propionate (n-C3:0) [periplasm]
   Genes: DYH36_RS10200 [WP_004394174_1] or DYH36_RS05205 [WP_004395444_1] or DYH36_RS16315 [WP_004396989_1]

144. 3-phenylpropionate transport via diffusion (extracellular to periplasm)
   Phenylpropanoate [extracellular space] <=> Phenylpropanoate [periplasm]
   Genes: DYH36_RS10200 [WP_004394174_1] or DYH36_RS16315 [WP_004396989_1]

145. L-Prolinylglycine transport via diffusion (extracellular to periplasm)
   L-Prolinylglycine [extracellular space] <=> L-Prolinylglycine [periplasm]
   Genes: DYH36_RS10200 [WP_004394174_1] or DYH36_RS16315 [WP_004396989_1]

146. L-proline transport via diffusion (extracellular to periplasm)
   L-Proline [extracellular space] <=> L-Proline [periplasm]
   Genes: DYH36_RS10200 [WP_004394174_1] or DYH36_RS16315 [WP_004396989_1]

147. Putrescine transport via diffusion (extracellular to periplasm)
   Putrescine [extracellular space] <=> Putrescine [periplasm]
   Genes: DYH36_RS10200 [WP_004394174_1] or DYH36_RS16315 [WP_004396989_1]

148. Pyridoxamine transport via diffusion (extracellular)
   Pyridoxamine [extracellular space] <=> Pyridoxamine [periplasm]
   Genes: DYH36_RS10200 [WP_004394174_1] or DYH36_RS16315 [WP_004396989_1]

149. Pyruvate transport via diffusion (extracellular to periplasm)
   Pyruvate [extracellular space] <=> Pyruvate [periplasm]
   Genes: DYH36_RS10200 [WP_004394174_1] or DYH36_RS05205 [WP_004395444_1] or DYH36_RS16315 [WP_004396989_1]

150. Quinate transport via diffusion (extracellular to periplasm)
   Quinate [extracellular space] <=> Quinate [periplasm]
   Genes: DYH36_RS10200 [WP_004394174_1] or DYH36_RS16315 [WP_004396989_1]

151. Raffinose transport transport via diffusion extracellular to periplasm
   Raffinose [extracellular space] <=> Raffinose [periplasm]
   Genes: DYH36_RS10200 [WP_004394174_1] or DYH36_RS13160 [WP_004396788_1] or DYH36_RS16315 [WP_004396989_1]

152. Ribose transport via diffusion (extracellular to periplasm)
   D-Ribose [extracellular space] <=> D-Ribose [periplasm]
   Genes: DYH36_RS10200 [WP_004394174_1] or DYH36_RS16315 [WP_004396989_1]

153. L-serine transport via diffusion (extracellular to periplasm)
   L-Serine [extracellular space] <=> L-Serine [periplasm]
   Genes: DYH36_RS10200 [WP_004394174_1] or DYH36_RS16315 [WP_004396989_1]

154. Sulfite transport via diffusion (extracellular to periplasm)
   Sulfite [extracellular space] <=> Sulfite [periplasm]
   Genes: DYH36_RS10200 [WP_004394174_1] or DYH36_RS05205 [WP_004395444_1] or DYH36_RS16315 [WP_004396989_1]

155. Sulfate transport via diffusion (extracellular to periplasm)
   Sulfate [extracellular space] <=> Sulfate [periplasm]
   Genes: DYH36_RS10200 [WP_004394174_1] or DYH36_RS05205 [WP_004395444_1] or DYH36_RS16315 [WP_004396989_1]

156. Spermidine transport via diffusion (extracellular to periplasm)
   Spermidine [extracellular space] <=> Spermidine [periplasm]
   Genes: DYH36_RS10200 [WP_004394174_1] or DYH36_RS16315 [WP_004396989_1]

157. Succinate transport via diffusion (extracellular to periplasm)
   Succinate [extracellular space] <=> Succinate [periplasm]
   Genes: DYH36_RS10200 [WP_004394174_1] or DYH36_RS16315 [WP_004396989_1]

158. Sucrose transport transport via diffusion (extracellular to periplasm)
   Sucrose [extracellular space] <=> Sucrose [periplasm]
   Genes: DYH36_RS10200 [WP_004394174_1] or DYH36_RS06730 [WP_004395166_1] or DYH36_RS16315 [WP_004396989_1]

159. Sucrose transport via permease
   Sucrose [periplasm] => Sucrose [cytosol]
   Genes: DYH36_RS13745 [WP_004396679_1]

160. D-tartrate transport via diffusion (extracellular to periplasm)
   D-tartrate [extracellular space] <=> D-tartrate [periplasm]
   Genes: DYH36_RS10200 [WP_004394174_1] or DYH36_RS16315 [WP_004396989_1]

161. Taurine transport via diffusion (extracellular to periplasm)
   Taurine [extracellular space] <=> Taurine [periplasm]
   Genes: DYH36_RS10200 [WP_004394174_1] or DYH36_RS05205 [WP_004395444_1] or DYH36_RS16315 [WP_004396989_1]

162. Thiocyanate transport via diffusion (extracellular to periplasm)
   Thiocyanate [extracellular space] <=> Thiocyanate [periplasm]
   Genes: DYH36_RS10200 [WP_004394174_1] or DYH36_RS16315 [WP_004396989_1]

163. Tetrathionate transport via diffusion extracellular to periplasm
   Tetrathionate [extracellular space] <=> Tetrathionate [periplasm]
   Genes: DYH36_RS10200 [WP_004394174_1]

164. Thymidine transport via diffusion (extracellular to periplasm)
   Thymidine [extracellular space] <=> Thymidine [periplasm]
   Genes: DYH36_RS10200 [WP_004394174_1] or DYH36_RS16315 [WP_004396989_1]

165. Thiamine transport via diffusion (extracellular to periplasm)
   Thiamin [extracellular space] <=> Thiamin [periplasm]
   Genes: DYH36_RS10200 [WP_004394174_1] or DYH36_RS16315 [WP_004396989_1]

166. L-threonine transport via diffusion (extracellular to periplasm)
   L-Threonine [extracellular space] <=> L-Threonine [periplasm]
   Genes: DYH36_RS10200 [WP_004394174_1] or DYH36_RS16315 [WP_004396989_1]

167. Trimethylamine N-oxide transport via diffusion (extracellular to periplasm)
   Trimethylamine N-oxide [extracellular space] <=> Trimethylamine N-oxide [periplasm]
   Genes: DYH36_RS10200 [WP_004394174_1] or DYH36_RS16315 [WP_004396989_1]

168. Trimethylamine transport via diffusion (extracellular to periplasm)
   Trimethylamine [extracellular space] <=> Trimethylamine [periplasm]
   Genes: DYH36_RS10200 [WP_004394174_1] or DYH36_RS16315 [WP_004396989_1]

169. Trehalose transport via diffusion (extracellular to periplasm)
   Trehalose [extracellular space] <=> Trehalose [periplasm]
   Genes: DYH36_RS10200 [WP_004394174_1] or DYH36_RS16315 [WP_004396989_1]

170. L-tryptophan transport via diffusion (extracellular to periplasm)
   L-Tryptophan [extracellular space] <=> L-Tryptophan [periplasm]
   Genes: DYH36_RS10200 [WP_004394174_1] or DYH36_RS16315 [WP_004396989_1]

171. Thiosulfate transport via diffusion (extracellular to periplasm)
   Thiosulfate [extracellular space] <=> Thiosulfate [periplasm]
   Genes: DYH36_RS10200 [WP_004394174_1] or DYH36_RS05205 [WP_004395444_1] or DYH36_RS16315 [WP_004396989_1]

172. Tetracycline transport via diffusion (extracellular to periplasm)
   Tetracycline [extracellular space] <=> Tetracycline [periplasm]
   Genes: DYH36_RS10200 [WP_004394174_1] or DYH36_RS16315 [WP_004396989_1]

173. L-tyrosine transport via diffusion (extracellular to periplasm)
   L-Tyrosine [extracellular space] <=> L-Tyrosine [periplasm]
   Genes: DYH36_RS10200 [WP_004394174_1] or DYH36_RS16315 [WP_004396989_1]

174. UDPgalactose transport via diffusion (extracellular to periplasm)
   UDPgalactose [extracellular space] <=> UDPgalactose [periplasm]
   Genes: DYH36_RS10200 [WP_004394174_1] or DYH36_RS16315 [WP_004396989_1]

175. UMP transport via diffusion (extracellular to periplasm)
   UMP [extracellular space] <=> UMP [periplasm]
   Genes: DYH36_RS10200 [WP_004394174_1] or DYH36_RS16315 [WP_004396989_1]

176. Urea transport via diffusion (extracellular to periplasm)
   Urea [extracellular space] <=> Urea [periplasm]
   Genes: DYH36_RS10200 [WP_004394174_1] or DYH36_RS16315 [WP_004396989_1]

177. L-valine transport via diffusion (extracellular to periplasm)
   L-Valine [extracellular space] <=> L-Valine [periplasm]
   Genes: DYH36_RS10200 [WP_004394174_1] or DYH36_RS05205 [WP_004395444_1] or DYH36_RS16315 [WP_004396989_1]

178. Xanthine transport via diffusion (extracellular to periplasm)
   Xanthine [extracellular space] <=> Xanthine [periplasm]
   Genes: DYH36_RS10200 [WP_004394174_1] or DYH36_RS16315 [WP_004396989_1]

179. Xanthosine transport via diffusion (extracellular to periplasm)
   Xanthosine [extracellular space] <=> Xanthosine [periplasm]
   Genes: DYH36_RS10200 [WP_004394174_1] or DYH36_RS16315 [WP_004396989_1]

180. Zinc (Zn+2) transport via diffusion (extracellular to periplasm)
   Zinc [extracellular space] <=> Zinc [periplasm]
   Genes: DYH36_RS10200 [WP_004394174_1] or DYH36_RS05205 [WP_004395444_1] or DYH36_RS16315 [WP_004396989_1]